Glycogen metabolism in Dulcicalothrix desertica PCC 7102

Class: Glycan biosynthesis. Proteins placed by automatic annotation (unreviewed entries).

Other members. Genes: DSM106972_090170 (A0A3S1CNE7)
